thioredoxin pathway

Organism: Fragaria vesca subsp. Vesca
Source: Fvesca_vescaCyc enzyme list, placed on PMN pathways by enzyme name (computationally predicted pathway/genome database)

Identifier: THIOREDOX-PWY
Pathway class: Reductant Biosynthesis
Evidence in the reference record: experimental

Summary (from the reference record of this pathway):
General background: Thioredoxins are ubiquitous small proteins, i.e. thiol:disulfide oxidoreductases, which contain a reactive disulfide bridge. Therefore reduced thioredoxins have the ability to regulate a vast number of physiological functions by reducing disulfide bridges on target proteins. The so oxidized thiredoxins are then reduced back by thioredoxin reductases; the cyclic process referred to as thioredoxin system [PMID 15012197]. Thioredoxins are found in different cellular components such as cytosol (TRXh), mitochondria and chloroplasts (TRXm, f, x and y). Those thioredoxins are reduced by different electron donor systems; the chloroplastic thioredoxins using ferredoxin and the cytosolic/mitochondrial thioredoxins NADPH as electron source [PMID 15642341]. About the pathway: Two genes (NTRA, NTRB) encoding cytosolic and mitochondrial isoforms of thioredoxin disulfide reductase have been identified and partially characterized in Arabidopsis thaliana [PMID 8308900]. Using knock-out mutants of Arabidopsis the two genes have been shown to both express two splice variants each, encoding for cytosolic and mitochondrial isoforms. The results indicate that NTRA codes mainly for the cytosolic isoform and NTRB represents the major mitochondrial form [PMID 8308900] [PMID 15642341]. Recently a third isoform NTRC has been identified in rice which counterpart in Arabidopsis thaliana appears to be involved in plant protection against oxidative stress [PMID 15292215].

Steps:
1. an oxidized thioredoxin + NADPH + H+ => a reduced thioredoxin + NADP+ (EC 1.8.1.9; THIOREDOXIN-REDUCT-NADPH-RXN)
   enzyme: thioredoxin reductase, encoded by FvH4_6g38840, FvH4_2g20100, FvH4_2g24941, FvH4_2g24950, FvH4_2g24960, FvH4_6g51030, FvH4_6g53900, FvH4_7g18880, FvH4_3g30690, FvH4_4g06520, FvH4_4g17430, FvH4_4g17440, FvH4_4g17490, FvH4_4g17491, FvH4_4g17500, FvH4_4g17501, FvH4_4g23190, FvH4_5g05560, FvH4_6g00720, FvH4_1g09960, FvH4_1g12420, FvH4_6g22000, FvH4_6g24270, FvH4_6g34711
   follows step 2
2. a reduced thioredoxin + an oxidized electron carrier => an oxidized thioredoxin + a reduced two electron carrier (THIOREDOXIN-RXN)
   no enzyme is linked to this step in the database

Genes (24): FvH4_6g38840, FvH4_2g20100, FvH4_2g24941, FvH4_2g24950, FvH4_2g24960, FvH4_6g51030, FvH4_6g53900, FvH4_7g18880, FvH4_3g30690, FvH4_4g06520, FvH4_4g17430, FvH4_4g17440, FvH4_4g17490, FvH4_4g17491, FvH4_4g17500, FvH4_4g17501, FvH4_4g23190, FvH4_5g05560, FvH4_6g00720, FvH4_1g09960, FvH4_1g12420, FvH4_6g22000, FvH4_6g24270, FvH4_6g34711
